Clusters of the STRING functional association network
Organism: Dentipellis fragilis

Multivesicular body sorting pathway, and Cell budding: EVG20_g11417 (Uncharacterized protein); EVG20_g11322 (GLUE N-terminal domain-containing protein); EVG20_g10325 (Uncharacterized protein); EVG20_g9261 (Uncharacterized protein); EVG20_g7825 (UEV domain-containing protein); EVG20_g6373 (BRO1 domain-containing protein); EVG20_g6304 (Uncharacterized protein); EVG20_g6454 (Uncharacterized protein); EVG20_g6308 (Uncharacterized protein); EVG20_g5666 (Uncharacterized protein); EVG20_g5563 (Uncharacterized protein); EVG20_g4232 (Uncharacterized protein); EVG20_g4528 (Uncharacterized protein); EVG20_g4694 (Uncharacterized protein); EVG20_g3830 (BRO1 domain-containing protein); EVG20_g3781 (Uncharacterized protein); EVG20_g3657 (Uncharacterized protein); EVG20_g2735 (Uncharacterized protein); EVG20_g3335 (Uncharacterized protein); EVG20_g2946 (Calpain catalytic domain-containing protein); EVG20_g2602 (AAA domain-containing protein); EVG20_g2005 (Uncharacterized protein); EVG20_g1563 (Uncharacterized protein)
ESCRT complex, and Sealing of the nuclear envelope (NE) by ESCRT-III: EVG20_g11417 (Uncharacterized protein); EVG20_g11322 (GLUE N-terminal domain-containing protein); EVG20_g10325 (Uncharacterized protein); EVG20_g9261 (Uncharacterized protein); EVG20_g7825 (UEV domain-containing protein); EVG20_g6454 (Uncharacterized protein); EVG20_g5666 (Uncharacterized protein); EVG20_g4528 (Uncharacterized protein); EVG20_g4694 (Uncharacterized protein); EVG20_g3781 (Uncharacterized protein); EVG20_g3657 (Uncharacterized protein); EVG20_g2735 (Uncharacterized protein); EVG20_g3335 (Uncharacterized protein); EVG20_g2602 (AAA domain-containing protein); EVG20_g2005 (Uncharacterized protein); EVG20_g1563 (Uncharacterized protein)
Snf7, and MIT domain superfamily: EVG20_g11417 (Uncharacterized protein); EVG20_g9261 (Uncharacterized protein); EVG20_g6454 (Uncharacterized protein); EVG20_g5666 (Uncharacterized protein); EVG20_g4528 (Uncharacterized protein); EVG20_g4694 (Uncharacterized protein); EVG20_g3781 (Uncharacterized protein); EVG20_g1563 (Uncharacterized protein)
Mixed, incl. Forkhead associated domain, and Regulator of chromosome condensation, RCC1: EVG20_g11459 (RING-type domain-containing protein); EVG20_g9688 (Uncharacterized protein); EVG20_g7815 (Ubiquitin-like domain-containing protein); EVG20_g7460 (FHA domain-containing protein); EVG20_g5542 (FHA domain-containing protein); EVG20_g5496 (Uncharacterized protein); EVG20_g5222 (Uncharacterized protein); EVG20_g3661 (FHA domain-containing protein); EVG20_g2080 (UBIQUITIN_CONJUGAT_2 domain-containing protein); EVG20_g222 (Uncharacterized protein); EVG20_g130 (Uncharacterized protein)
ESCRT II complex, and ESCRT assembly domain: EVG20_g11322 (GLUE N-terminal domain-containing protein); EVG20_g10325 (Uncharacterized protein); EVG20_g7825 (UEV domain-containing protein); EVG20_g3657 (Uncharacterized protein); EVG20_g2005 (Uncharacterized protein)
Mixed, incl. JmjN domain, and Zinc finger, MIZ-type: EVG20_g11459 (RING-type domain-containing protein); EVG20_g7815 (Ubiquitin-like domain-containing protein); EVG20_g5496 (Uncharacterized protein); EVG20_g2080 (UBIQUITIN_CONJUGAT_2 domain-containing protein); EVG20_g130 (Uncharacterized protein)
Mixed, incl. Amino acid transport across the plasma membrane, and Amino acid/polyamine transporter I: EVG20_g11539 (MFS domain-containing protein); EVG20_g11343 (Phospho-2-dehydro-3-deoxyheptonate aldolase); EVG20_g11262 (Uncharacterized protein); EVG20_g11679 (2OG-FeII_Oxy_2 domain-containing protein); EVG20_g10808 (FA_desaturase domain-containing protein); EVG20_g10594 (Uncharacterized protein); EVG20_g11261 (Uncharacterized protein); EVG20_g10169 (Uncharacterized protein); EVG20_g10032 (Uncharacterized protein); EVG20_g9842 (Uncharacterized protein); EVG20_g9422 (2OG-FeII_Oxy_2 domain-containing protein); EVG20_g9053 (Uncharacterized protein); EVG20_g9317 (Uncharacterized protein); EVG20_g8372 (Uncharacterized protein); EVG20_g8380 (RRM domain-containing protein); EVG20_g8373 (Uncharacterized protein); EVG20_g8061 (MFS domain-containing protein); EVG20_g7737 (AA_permease domain-containing protein); EVG20_g6781 (Uncharacterized protein); EVG20_g6780 (Uncharacterized protein); EVG20_g6716 (AA_permease domain-containing protein); EVG20_g6797 (Uncharacterized protein); EVG20_g6715 (AA_permease domain-containing protein); EVG20_g6779 (Uncharacterized protein); EVG20_g6536 (Uncharacterized protein); EVG20_g6539 (Aamy domain-containing protein); EVG20_g6228 (Protein kinase domain-containing protein); EVG20_g6311 (Phospho-2-dehydro-3-deoxyheptonate aldolase); EVG20_g5906 (Uncharacterized protein); EVG20_g6076 (Uncharacterized protein); EVG20_g6075 (WD_REPEATS_REGION domain-containing protein); EVG20_g6214 (VHS domain-containing protein); EVG20_g5874 (Uncharacterized protein); EVG20_g5367 (Alpha-amylase); EVG20_g5209 (Uncharacterized protein); EVG20_g4457 (Uncharacterized protein); EVG20_g3886 (Hemerythrin domain-containing protein); EVG20_g4941 (Uncharacterized protein); EVG20_g4220 (Uncharacterized protein); EVG20_g4000 (Uncharacterized protein); EVG20_g3618 (Pirin domain-containing protein); EVG20_g3571 (Uncharacterized protein); EVG20_g3408 (Aamy domain-containing protein); EVG20_g3409 (Aamy domain-containing protein); EVG20_g3155 (C2 domain-containing protein); EVG20_g3354 (SprT-like domain-containing protein); EVG20_g3340 (Uncharacterized protein); EVG20_g2193 (Uncharacterized protein); EVG20_g2509 (TauD domain-containing protein); EVG20_g2575 (Glyco_hydro_3 domain-containing protein); EVG20_g2133 (Aamy domain-containing protein); EVG20_g1935 (MFS domain-containing protein); EVG20_g2072 (Uncharacterized protein); EVG20_g2536 (Uncharacterized protein); EVG20_g1399 (Glyco_hydro_92N domain-containing protein); EVG20_g808 (Uncharacterized protein); EVG20_g105 (MFS domain-containing protein); EVG20_g754 (Uncharacterized protein)
Mixed, incl. Amino acid transport across the plasma membrane, and Amino acid/polyamine transporter I: EVG20_g11539 (MFS domain-containing protein); EVG20_g11343 (Phospho-2-dehydro-3-deoxyheptonate aldolase); EVG20_g11262 (Uncharacterized protein); EVG20_g11679 (2OG-FeII_Oxy_2 domain-containing protein); EVG20_g10594 (Uncharacterized protein); EVG20_g11261 (Uncharacterized protein); EVG20_g10169 (Uncharacterized protein); EVG20_g10032 (Uncharacterized protein); EVG20_g9842 (Uncharacterized protein); EVG20_g9422 (2OG-FeII_Oxy_2 domain-containing protein); EVG20_g9317 (Uncharacterized protein); EVG20_g8372 (Uncharacterized protein); EVG20_g8380 (RRM domain-containing protein); EVG20_g8373 (Uncharacterized protein); EVG20_g8061 (MFS domain-containing protein); EVG20_g7737 (AA_permease domain-containing protein); EVG20_g6781 (Uncharacterized protein); EVG20_g6780 (Uncharacterized protein); EVG20_g6716 (AA_permease domain-containing protein); EVG20_g6715 (AA_permease domain-containing protein); EVG20_g6779 (Uncharacterized protein); EVG20_g6536 (Uncharacterized protein); EVG20_g6539 (Aamy domain-containing protein); EVG20_g6228 (Protein kinase domain-containing protein); EVG20_g6311 (Phospho-2-dehydro-3-deoxyheptonate aldolase); EVG20_g5906 (Uncharacterized protein); EVG20_g6076 (Uncharacterized protein); EVG20_g6075 (WD_REPEATS_REGION domain-containing protein); EVG20_g6214 (VHS domain-containing protein); EVG20_g5874 (Uncharacterized protein); EVG20_g5367 (Alpha-amylase); EVG20_g5209 (Uncharacterized protein); EVG20_g4457 (Uncharacterized protein); EVG20_g3886 (Hemerythrin domain-containing protein); EVG20_g4941 (Uncharacterized protein); EVG20_g4220 (Uncharacterized protein); EVG20_g4000 (Uncharacterized protein); EVG20_g3618 (Pirin domain-containing protein); EVG20_g3571 (Uncharacterized protein); EVG20_g3408 (Aamy domain-containing protein); EVG20_g3409 (Aamy domain-containing protein); EVG20_g3354 (SprT-like domain-containing protein); EVG20_g3340 (Uncharacterized protein); EVG20_g2193 (Uncharacterized protein); EVG20_g2575 (Glyco_hydro_3 domain-containing protein); EVG20_g2133 (Aamy domain-containing protein); EVG20_g1935 (MFS domain-containing protein); EVG20_g2072 (Uncharacterized protein); EVG20_g2536 (Uncharacterized protein); EVG20_g1399 (Glyco_hydro_92N domain-containing protein); EVG20_g808 (Uncharacterized protein); EVG20_g105 (MFS domain-containing protein); EVG20_g754 (Uncharacterized protein)
Mixed, incl. Amino acid transport across the plasma membrane, and Amino acid/polyamine transporter I: EVG20_g11343 (Phospho-2-dehydro-3-deoxyheptonate aldolase); EVG20_g11679 (2OG-FeII_Oxy_2 domain-containing protein); EVG20_g10594 (Uncharacterized protein); EVG20_g11261 (Uncharacterized protein); EVG20_g10169 (Uncharacterized protein); EVG20_g9842 (Uncharacterized protein); EVG20_g9422 (2OG-FeII_Oxy_2 domain-containing protein); EVG20_g9317 (Uncharacterized protein); EVG20_g8372 (Uncharacterized protein); EVG20_g8380 (RRM domain-containing protein); EVG20_g8373 (Uncharacterized protein); EVG20_g8061 (MFS domain-containing protein); EVG20_g7737 (AA_permease domain-containing protein); EVG20_g6781 (Uncharacterized protein); EVG20_g6780 (Uncharacterized protein); EVG20_g6716 (AA_permease domain-containing protein); EVG20_g6715 (AA_permease domain-containing protein); EVG20_g6779 (Uncharacterized protein); EVG20_g6536 (Uncharacterized protein); EVG20_g6539 (Aamy domain-containing protein); EVG20_g6228 (Protein kinase domain-containing protein); EVG20_g6311 (Phospho-2-dehydro-3-deoxyheptonate aldolase); EVG20_g5906 (Uncharacterized protein); EVG20_g6076 (Uncharacterized protein); EVG20_g6075 (WD_REPEATS_REGION domain-containing protein); EVG20_g6214 (VHS domain-containing protein); EVG20_g5874 (Uncharacterized protein); EVG20_g5367 (Alpha-amylase); EVG20_g5209 (Uncharacterized protein); EVG20_g4941 (Uncharacterized protein); EVG20_g4220 (Uncharacterized protein); EVG20_g4000 (Uncharacterized protein); EVG20_g3618 (Pirin domain-containing protein); EVG20_g3571 (Uncharacterized protein); EVG20_g3408 (Aamy domain-containing protein); EVG20_g3409 (Aamy domain-containing protein); EVG20_g3354 (SprT-like domain-containing protein); EVG20_g3340 (Uncharacterized protein); EVG20_g2193 (Uncharacterized protein); EVG20_g2575 (Glyco_hydro_3 domain-containing protein); EVG20_g2133 (Aamy domain-containing protein); EVG20_g1935 (MFS domain-containing protein); EVG20_g2072 (Uncharacterized protein); EVG20_g2536 (Uncharacterized protein); EVG20_g1399 (Glyco_hydro_92N domain-containing protein); EVG20_g808 (Uncharacterized protein); EVG20_g105 (MFS domain-containing protein); EVG20_g754 (Uncharacterized protein)
Mixed, incl. Amino acid transport across the plasma membrane, and Glycosyl hydrolase family 92 N-terminal domain: EVG20_g11343 (Phospho-2-dehydro-3-deoxyheptonate aldolase); EVG20_g11679 (2OG-FeII_Oxy_2 domain-containing protein); EVG20_g10594 (Uncharacterized protein); EVG20_g11261 (Uncharacterized protein); EVG20_g10169 (Uncharacterized protein); EVG20_g9842 (Uncharacterized protein); EVG20_g9422 (2OG-FeII_Oxy_2 domain-containing protein); EVG20_g9317 (Uncharacterized protein); EVG20_g8372 (Uncharacterized protein); EVG20_g8380 (RRM domain-containing protein); EVG20_g8373 (Uncharacterized protein); EVG20_g7737 (AA_permease domain-containing protein); EVG20_g6716 (AA_permease domain-containing protein); EVG20_g6715 (AA_permease domain-containing protein); EVG20_g6779 (Uncharacterized protein); EVG20_g6536 (Uncharacterized protein); EVG20_g6539 (Aamy domain-containing protein); EVG20_g6228 (Protein kinase domain-containing protein); EVG20_g6311 (Phospho-2-dehydro-3-deoxyheptonate aldolase); EVG20_g5906 (Uncharacterized protein); EVG20_g6076 (Uncharacterized protein); EVG20_g6075 (WD_REPEATS_REGION domain-containing protein); EVG20_g6214 (VHS domain-containing protein); EVG20_g5874 (Uncharacterized protein); EVG20_g5367 (Alpha-amylase); EVG20_g5209 (Uncharacterized protein); EVG20_g4941 (Uncharacterized protein); EVG20_g4220 (Uncharacterized protein); EVG20_g4000 (Uncharacterized protein); EVG20_g3618 (Pirin domain-containing protein); EVG20_g3571 (Uncharacterized protein); EVG20_g3408 (Aamy domain-containing protein); EVG20_g3409 (Aamy domain-containing protein); EVG20_g3340 (Uncharacterized protein); EVG20_g2193 (Uncharacterized protein); EVG20_g2575 (Glyco_hydro_3 domain-containing protein); EVG20_g2133 (Aamy domain-containing protein); EVG20_g2072 (Uncharacterized protein); EVG20_g2536 (Uncharacterized protein); EVG20_g1399 (Glyco_hydro_92N domain-containing protein); EVG20_g808 (Uncharacterized protein); EVG20_g105 (MFS domain-containing protein); EVG20_g754 (Uncharacterized protein)
Amino acid transport across the plasma membrane, and Glycosyl hydrolase family 92 N-terminal domain: EVG20_g11343 (Phospho-2-dehydro-3-deoxyheptonate aldolase); EVG20_g11679 (2OG-FeII_Oxy_2 domain-containing protein); EVG20_g10594 (Uncharacterized protein); EVG20_g10169 (Uncharacterized protein); EVG20_g9842 (Uncharacterized protein); EVG20_g9422 (2OG-FeII_Oxy_2 domain-containing protein); EVG20_g9317 (Uncharacterized protein); EVG20_g8372 (Uncharacterized protein); EVG20_g8373 (Uncharacterized protein); EVG20_g7737 (AA_permease domain-containing protein); EVG20_g6716 (AA_permease domain-containing protein); EVG20_g6715 (AA_permease domain-containing protein); EVG20_g6779 (Uncharacterized protein); EVG20_g6536 (Uncharacterized protein); EVG20_g6539 (Aamy domain-containing protein); EVG20_g6228 (Protein kinase domain-containing protein); EVG20_g6311 (Phospho-2-dehydro-3-deoxyheptonate aldolase); EVG20_g5906 (Uncharacterized protein); EVG20_g6076 (Uncharacterized protein); EVG20_g6075 (WD_REPEATS_REGION domain-containing protein); EVG20_g6214 (VHS domain-containing protein); EVG20_g5874 (Uncharacterized protein); EVG20_g5367 (Alpha-amylase); EVG20_g4941 (Uncharacterized protein); EVG20_g4220 (Uncharacterized protein); EVG20_g3618 (Pirin domain-containing protein); EVG20_g3571 (Uncharacterized protein); EVG20_g3408 (Aamy domain-containing protein); EVG20_g3409 (Aamy domain-containing protein); EVG20_g3340 (Uncharacterized protein); EVG20_g2575 (Glyco_hydro_3 domain-containing protein); EVG20_g2133 (Aamy domain-containing protein); EVG20_g2072 (Uncharacterized protein); EVG20_g2536 (Uncharacterized protein); EVG20_g1399 (Glyco_hydro_92N domain-containing protein); EVG20_g754 (Uncharacterized protein)
Amino acid transport across the plasma membrane, and Glycosyl hydrolase family 92 N-terminal domain: EVG20_g11343 (Phospho-2-dehydro-3-deoxyheptonate aldolase); EVG20_g11679 (2OG-FeII_Oxy_2 domain-containing protein); EVG20_g10594 (Uncharacterized protein); EVG20_g10169 (Uncharacterized protein); EVG20_g9842 (Uncharacterized protein); EVG20_g9422 (2OG-FeII_Oxy_2 domain-containing protein); EVG20_g9317 (Uncharacterized protein); EVG20_g8372 (Uncharacterized protein); EVG20_g8373 (Uncharacterized protein); EVG20_g7737 (AA_permease domain-containing protein); EVG20_g6715 (AA_permease domain-containing protein); EVG20_g6779 (Uncharacterized protein); EVG20_g6536 (Uncharacterized protein); EVG20_g6539 (Aamy domain-containing protein); EVG20_g6228 (Protein kinase domain-containing protein); EVG20_g6311 (Phospho-2-dehydro-3-deoxyheptonate aldolase); EVG20_g5906 (Uncharacterized protein); EVG20_g6076 (Uncharacterized protein); EVG20_g6075 (WD_REPEATS_REGION domain-containing protein); EVG20_g5874 (Uncharacterized protein); EVG20_g5367 (Alpha-amylase); EVG20_g4941 (Uncharacterized protein); EVG20_g3618 (Pirin domain-containing protein); EVG20_g3571 (Uncharacterized protein); EVG20_g3408 (Aamy domain-containing protein); EVG20_g3409 (Aamy domain-containing protein); EVG20_g2133 (Aamy domain-containing protein); EVG20_g2072 (Uncharacterized protein); EVG20_g2536 (Uncharacterized protein); EVG20_g1399 (Glyco_hydro_92N domain-containing protein); EVG20_g754 (Uncharacterized protein)
Amino acid transport across the plasma membrane, and Glycosyl hydrolase family 92 N-terminal domain: EVG20_g11343 (Phospho-2-dehydro-3-deoxyheptonate aldolase); EVG20_g11679 (2OG-FeII_Oxy_2 domain-containing protein); EVG20_g10594 (Uncharacterized protein); EVG20_g9422 (2OG-FeII_Oxy_2 domain-containing protein); EVG20_g9317 (Uncharacterized protein); EVG20_g8372 (Uncharacterized protein); EVG20_g7737 (AA_permease domain-containing protein); EVG20_g6715 (AA_permease domain-containing protein); EVG20_g6779 (Uncharacterized protein); EVG20_g6536 (Uncharacterized protein); EVG20_g6539 (Aamy domain-containing protein); EVG20_g6228 (Protein kinase domain-containing protein); EVG20_g6311 (Phospho-2-dehydro-3-deoxyheptonate aldolase); EVG20_g5906 (Uncharacterized protein); EVG20_g6076 (Uncharacterized protein); EVG20_g6075 (WD_REPEATS_REGION domain-containing protein); EVG20_g5874 (Uncharacterized protein); EVG20_g5367 (Alpha-amylase); EVG20_g4941 (Uncharacterized protein); EVG20_g3571 (Uncharacterized protein); EVG20_g3408 (Aamy domain-containing protein); EVG20_g3409 (Aamy domain-containing protein); EVG20_g2133 (Aamy domain-containing protein); EVG20_g2536 (Uncharacterized protein); EVG20_g1399 (Glyco_hydro_92N domain-containing protein); EVG20_g754 (Uncharacterized protein)
Amino acid transport across the plasma membrane: EVG20_g11343 (Phospho-2-dehydro-3-deoxyheptonate aldolase); EVG20_g11679 (2OG-FeII_Oxy_2 domain-containing protein); EVG20_g9422 (2OG-FeII_Oxy_2 domain-containing protein); EVG20_g9317 (Uncharacterized protein); EVG20_g6779 (Uncharacterized protein); EVG20_g6536 (Uncharacterized protein); EVG20_g6539 (Aamy domain-containing protein); EVG20_g6228 (Protein kinase domain-containing protein); EVG20_g6311 (Phospho-2-dehydro-3-deoxyheptonate aldolase); EVG20_g5906 (Uncharacterized protein); EVG20_g6076 (Uncharacterized protein); EVG20_g6075 (WD_REPEATS_REGION domain-containing protein); EVG20_g5367 (Alpha-amylase); EVG20_g4941 (Uncharacterized protein); EVG20_g3571 (Uncharacterized protein); EVG20_g3408 (Aamy domain-containing protein); EVG20_g3409 (Aamy domain-containing protein); EVG20_g2133 (Aamy domain-containing protein); EVG20_g2536 (Uncharacterized protein); EVG20_g754 (Uncharacterized protein)
Amino acid transport across the plasma membrane: EVG20_g11343 (Phospho-2-dehydro-3-deoxyheptonate aldolase); EVG20_g11679 (2OG-FeII_Oxy_2 domain-containing protein); EVG20_g9422 (2OG-FeII_Oxy_2 domain-containing protein); EVG20_g9317 (Uncharacterized protein); EVG20_g6779 (Uncharacterized protein); EVG20_g6536 (Uncharacterized protein); EVG20_g6539 (Aamy domain-containing protein); EVG20_g6311 (Phospho-2-dehydro-3-deoxyheptonate aldolase); EVG20_g5906 (Uncharacterized protein); EVG20_g6076 (Uncharacterized protein); EVG20_g6075 (WD_REPEATS_REGION domain-containing protein); EVG20_g3408 (Aamy domain-containing protein); EVG20_g3409 (Aamy domain-containing protein); EVG20_g2133 (Aamy domain-containing protein); EVG20_g2536 (Uncharacterized protein)
Alpha-amylase domain, and Amino acid/polyamine transporter I: EVG20_g11679 (2OG-FeII_Oxy_2 domain-containing protein); EVG20_g9422 (2OG-FeII_Oxy_2 domain-containing protein); EVG20_g6779 (Uncharacterized protein); EVG20_g6536 (Uncharacterized protein); EVG20_g5906 (Uncharacterized protein); EVG20_g6075 (WD_REPEATS_REGION domain-containing protein); EVG20_g3408 (Aamy domain-containing protein); EVG20_g3409 (Aamy domain-containing protein); EVG20_g2133 (Aamy domain-containing protein); EVG20_g2536 (Uncharacterized protein)
Alpha-amylase domain, and Amino acid/polyamine transporter I: EVG20_g6779 (Uncharacterized protein); EVG20_g6075 (WD_REPEATS_REGION domain-containing protein); EVG20_g3408 (Aamy domain-containing protein); EVG20_g3409 (Aamy domain-containing protein); EVG20_g2133 (Aamy domain-containing protein)
DAHP synthetase, class II, and Alpha-glucan metabolic process: EVG20_g11343 (Phospho-2-dehydro-3-deoxyheptonate aldolase); EVG20_g9317 (Uncharacterized protein); EVG20_g6539 (Aamy domain-containing protein); EVG20_g6311 (Phospho-2-dehydro-3-deoxyheptonate aldolase); EVG20_g6076 (Uncharacterized protein)
Mixed, incl. Alpha-1,2-mannosidase, putative, and Fatty acid desaturase: EVG20_g10808 (FA_desaturase domain-containing protein); EVG20_g9053 (Uncharacterized protein); EVG20_g6797 (Uncharacterized protein); EVG20_g3155 (C2 domain-containing protein); EVG20_g2509 (TauD domain-containing protein)
Mixed, incl. Peptidyl-cysteine modification, and Actin cortical patch localization: EVG20_g11482 (Uncharacterized protein); EVG20_g11661 (Palmitoyltransferase); EVG20_g10219 (Uncharacterized protein); EVG20_g9969 (Uncharacterized protein); EVG20_g10378 (Uncharacterized protein); EVG20_g9199 (ABC transporter domain-containing protein); EVG20_g8928 (Uncharacterized protein); EVG20_g5830 (Palmitoyltransferase); EVG20_g5949 (SH3 domain-containing protein); EVG20_g4588 (Erf4 domain-containing protein); EVG20_g3394 (Uncharacterized protein); EVG20_g1559 (MFS domain-containing protein); EVG20_g1419 (Peptidase S53 domain-containing protein); EVG20_g1993 (Uncharacterized protein); EVG20_g1111 (CxC5 domain-containing protein); EVG20_g977 (Uncharacterized protein); EVG20_g1238 (TauD domain-containing protein); EVG20_g226 (VHS domain-containing protein); EVG20_g208 (Uncharacterized protein)
Mixed, incl. Peptidyl-cysteine modification, and Actin cortical patch localization: EVG20_g11661 (Palmitoyltransferase); EVG20_g9969 (Uncharacterized protein); EVG20_g10378 (Uncharacterized protein); EVG20_g9199 (ABC transporter domain-containing protein); EVG20_g8928 (Uncharacterized protein); EVG20_g5830 (Palmitoyltransferase); EVG20_g5949 (SH3 domain-containing protein); EVG20_g4588 (Erf4 domain-containing protein); EVG20_g3394 (Uncharacterized protein); EVG20_g1559 (MFS domain-containing protein); EVG20_g977 (Uncharacterized protein); EVG20_g1238 (TauD domain-containing protein); EVG20_g226 (VHS domain-containing protein); EVG20_g208 (Uncharacterized protein)
Mixed, incl. SH3YL1-like, SYLF domain, and LAS seventeen-binding protein 5: EVG20_g10378 (Uncharacterized protein); EVG20_g9199 (ABC transporter domain-containing protein); EVG20_g5949 (SH3 domain-containing protein); EVG20_g977 (Uncharacterized protein); EVG20_g226 (VHS domain-containing protein)
Peptidyl-cysteine modification, and ABC-2 family transporter protein: EVG20_g11661 (Palmitoyltransferase); EVG20_g8928 (Uncharacterized protein); EVG20_g5830 (Palmitoyltransferase); EVG20_g4588 (Erf4 domain-containing protein); EVG20_g1238 (TauD domain-containing protein)
Mixed, incl. CxC5 like cysteine cluster associated with KDZ, and Subtilase family: EVG20_g11482 (Uncharacterized protein); EVG20_g10219 (Uncharacterized protein); EVG20_g1419 (Peptidase S53 domain-containing protein); EVG20_g1993 (Uncharacterized protein); EVG20_g1111 (CxC5 domain-containing protein)
Mixed, incl. Bacterial exopeptidase dimerisation domain, and Metal-nicotianamine transporter YSL-like: EVG20_g10033 (Beta-xylanase); EVG20_g9687 (Uncharacterized protein); EVG20_g5754 (MFS domain-containing protein); EVG20_g5218 (M20_dimer domain-containing protein); EVG20_g4500 (Uncharacterized protein); EVG20_g4273 (Peptidase M20 domain-containing protein 2); EVG20_g2924 (Uncharacterized protein); EVG20_g2694 (Uncharacterized protein); EVG20_g1855 (Uncharacterized protein); EVG20_g1856 (Uncharacterized protein); EVG20_g1225 (MFS domain-containing protein); EVG20_g1224 (MFS domain-containing protein)
Mixed, incl. Metal-nicotianamine transporter YSL-like, and Regulation of metal ion transport: EVG20_g5754 (MFS domain-containing protein); EVG20_g5218 (M20_dimer domain-containing protein); EVG20_g2924 (Uncharacterized protein); EVG20_g1855 (Uncharacterized protein); EVG20_g1856 (Uncharacterized protein); EVG20_g1225 (MFS domain-containing protein)
Mixed, incl. Xylanase activity, and Bacterial exopeptidase dimerisation domain: EVG20_g10033 (Beta-xylanase); EVG20_g9687 (Uncharacterized protein); EVG20_g4500 (Uncharacterized protein); EVG20_g4273 (Peptidase M20 domain-containing protein 2); EVG20_g2694 (Uncharacterized protein)
Mixed, incl. Beta-glucan synthesis-associated protein Skn1/Kre6/Sbg1, and Exomer complex: EVG20_g11615 (Hexosyltransferase); EVG20_g11209 (GST N-terminal domain-containing protein); EVG20_g10785 (GH16 domain-containing protein); EVG20_g9967 (GH16 domain-containing protein); EVG20_g9236 (Uncharacterized protein); EVG20_g9447 (Uncharacterized protein); EVG20_g9436 (Uncharacterized protein); EVG20_g9667 (GH16 domain-containing protein); EVG20_g7741 (Ricin B-type lectin domain-containing protein); EVG20_g6115 (Uncharacterized protein); EVG20_g5819 (Uncharacterized protein); EVG20_g5729 (Uncharacterized protein); EVG20_g5481 (GH16 domain-containing protein); EVG20_g5090 (Uncharacterized protein); EVG20_g3914 (Uncharacterized protein); EVG20_g2256 (TPR_REGION domain-containing protein); EVG20_g173 (GH16 domain-containing protein)
